Pathway: Human papillomavirus infection - Orcinus orca (killer whale)
KEGG pathway oor05165
Organism: Orcinus orca (killer whale) (Eukaryotes > Animals > Mammals > Artiodactyla)
The steps and any description are KEGG's general ones. This genome's genes are matched to them by orthology.
Class: Human Diseases > Infectious disease: viral

Interactions and regulation (reference wiring, genes placed by orthology)
* Key: -> activation, -| inhibition, => induced expression, =| repressed expression, --- binding, -+- dissociation, ..> indirect effect, -/- lost interaction, ... state change.
* WNT1 group (WNT1, WNT2, WNT2B, WNT3, WNT3A, WNT4, WNT5A, WNT5B, WNT6, WNT7A, WNT7B, WNT8A, WNT8B, WNT9B, WNT9A, WNT10B, WNT10A, WNT11, WNT16) -> FZD1 group (FZD1, FZD7, FZD2, FZD3, FZD4, FZD8, FZD5, FZD6, FZD9, FZD10)
* FZD1 group -> DVL3/DVL2/DVL1
* DVL3/DVL2/DVL1 -| GSK3B
* the complex of GSK3B + AXIN1/AXIN2 + APC/APC2 -| CTNNB1
* the complex of PARD6G/PARD6A/PARD6B + PRKCI/PRKCZ + CDC42 + PARD3 --- the complex of MAGI1 + PTEN
* UBE3A -| the complex of CRB3 + PATJ + PALS1; the complex of MAGI1 + PTEN; the complex of SCRIB + DLG1/DLG2/DLG3 + LLGL1/LLGL2
* TLR3 -> TICAM1
* TICAM1 -> TRAF3
* TRAF3 -> the complex of IKBKE + TBK1
* the complex of IKBKE + TBK1 -> IRF3
* IRF3 => IFNB1
* UBE3A -> CTNNB1
* CTNNB1 --- TERT
* TERT --- TCF7/TCF7L1/TCF7L2
* CREBBP/EP300 -> TP53
* TADA3 -> TP53
* VWF group (VWF, THBS1, THBS3, THBS2, COMP, THBS4, FN1, COL1A1, COL1A2, COL2A1, COL4A3, COL4A2, COL4A4, COL4A1, COL4A6, COL4A5, COL6A3, COL6A5, COL6A6, COL6A1, COL6A2, COL9A3, COL9A1, COL9A2, LAMA1, LAMA2, LAMA3, LAMA5, LAMA4, LAMB1, LAMB2, LAMB3, LAMC1, LAMC2, LAMC3, CHAD, RELN, SPP1, VTN, TNN, TNR, TNXB, TNC, IBSP) -> the complex of ITGA1 group (ITGA1, ITGA2, ITGA2B, ITGA3, ITGA4, ITGA5, ITGA6, ITGA7, ITGA8, ITGA9, ITGA10, ITGA11, ITGAV) + ITGB1 group (ITGB1, ITGB3, ITGB4, ITGB5, ITGB6, ITGB7, ITGB8) + PTK2
* TNF -> TNFRSF1A
* FASLG -> FAS
* FAS -> FADD
* FADD -> CASP8
* CASP8 -> CASP3
* TRADD -> FADD
* PTK2 -> PXN
* PTEN -| Phosphatidylinositol-3,4,5-trisphosphate
* Phosphatidylinositol-3,4,5-trisphosphate -> AKT2/AKT1/AKT3
* AKT2/AKT1/AKT3 -| the complex of TSC1 + TSC2; FOXO1
* AKT2/AKT1/AKT3 -| BAD; GSK3B (phosphorylation)
* AKT2/AKT1/AKT3 -> IKBKG/CHUK/IKBKB; MDM2 (phosphorylation)
* AKT2/AKT1/AKT3 -> VEGFA (indirect effect)
* the complex of TSC1 + TSC2 -| RHEB
* RHEB -> MTOR
* MTOR -> RPS6KB1/RPS6KB2 (phosphorylation)
* MTOR -| EIF4EBP1 (phosphorylation)
* IKBKG/CHUK/IKBKB -> NFKB1/RELA (indirect effect)
* GSK3B -| CCND1 (phosphorylation)
* FOXO1 => CDKN1B; CDKN1A
* CDKN1A -| the complex of CDK2 + CCNE1/CCNE2
* the complex of CDK2 + CCNE1/CCNE2 -> RB1/RBL1/RBL2
* RB1/RBL1/RBL2 -+- E2F1
* E2F1 => CCNA2/CCNA1; CCNE1/CCNE2
* CDKN1B -| the complex of CDK4/CDK6 + CCND1/CCND2/CCND3; the complex of CDK2 + CCNE1/CCNE2
* the complex of CDK4/CDK6 + CCND1/CCND2/CCND3 -> RB1/RBL1/RBL2
* MDM2 -| TP53
* UBE3A -| the complex of TSC1 + TSC2 (phosphorylation)
* PPP2CB group (PPP2CB, PPP2CA, PPP2R1A, PPP2R1B, PPP2R2A, PPP2R2B, PPP2R2C, PPP2R2D, PPP2R3A, PPP2R3B, PPP2R3C, PPP2R5E, PPP2R5A, PPP2R5B, PPP2R5C, PPP2R5D, 101282700 [PPP2C]) -| AKT2/AKT1/AKT3
* UBE3A -| TP53
* TP53 => CDKN1B; CDKN1A
* PSMC1 -> RB1/RBL1/RBL2
* PDGFRB -> PIK3CA group (PIK3CA, PIK3CD, PIK3CB, PIK3R3, PIK3R2, PIK3R1); GRB2
* PIK3CA group -> Phosphatidylinositol-3,4,5-trisphosphate
* GRB2 -> SOS2/SOS1/105748221 [SOS]
* SOS2/SOS1/105748221 [SOS] -> HRAS group (HRAS, KRAS, NRAS, 101271947 [HRAS])
* HRAS group -> RAF1
* RAF1 -> MAP2K1/MAP2K2 (phosphorylation)
* MAP2K1/MAP2K2 -> MAPK1/MAPK3 (phosphorylation)
* EGF -> EGFR
* EGFR -> GRB2
* EGFR => PTGS2
* EGFR -> PIK3CA group (indirect effect)
* PTGS2 -> Prostaglandin E2
* ATP6V1A group (ATP6V1A, ATP6V1B1, ATP6V1B2, ATP6V1C1, ATP6V1C2, ATP6V1D, ATP6V1E1, ATP6V1E2, ATP6V1F, ATP6V1G2, ATP6V1G3, ATP6V1G1, ATP6V1H, TCIRG1, ATP6V0A1, ATP6V0A4, ATP6V0A2, ATP6V0D2, ATP6V0D1, ATP6V0E1, ATP6V0E2, ATP6V0C, ATP6V0B, ATP6AP1, 117196683 [ATPeV0E], 117198865 [ATPeV0E], 117201271 [ATPeV0E], 117203712 [ATPeV0E]) -| EGFR
* UBE3A -| NFX1
* NFX1 =| TERT
* the complex of HDAC1/HDAC2/101286776 [HDAC1_2] + CHD4 -| IRF1
* IRF1 => IFNB1
* Prostaglandin E2 -> PTGER4
* PTGER4 -> 101282939 [GNAS]/101286834 [GNAS]
* 101282939 [GNAS]/101286834 [GNAS] -> 3',5'-Cyclic AMP (indirect effect)
* 3',5'-Cyclic AMP -> PRKACA/PRKACB
* PRKACA/PRKACB -> CREB1 group (CREB1, CREB3, CREB3L2, CREB3L1, CREB3L4, CREB3L3, CREB5)
* PRKACA/PRKACB -| BAX (phosphorylation)
* CREB1 group => PTGER4
* IFNB1 group (IFNB1, 101274041 [IFNA], 101275016 [IFNA], 101275275 [IFNA], 101287367 [IFNA], 125964698 [IFNA], 125964699 [IFNA], 125964701 [IFNA], 125964702 [IFNA], 125964703 [IFNA]) -> the complex of IFNAR1 + IFNAR2
* the complex of IFNAR1 + IFNAR2 -> STAT2
* the complex of IFNAR1 + IFNAR2 --- JAK1; TYK2
* STAT2 --- STAT1
* STAT1 --- STAT2
* IRF9 --- the complex of STAT1 + STAT2
* the complex of STAT1 + STAT2 => EIF2AK2; OASL; MX1/101282697 [MX]; ISG15
* JAG1 -> NOTCH1 group (NOTCH1, NOTCH2, NOTCH3, NOTCH4)
* MFNG/RFNG/LFNG -| NOTCH1 group
* the complex of NFX1 + PSEN1 => NOTCH1 group (indirect effect)
* the complex of NOTCH1 group + RBPJL/101273691 [RBPSUH] + MAML2/MAML1/MAML3 => HES1 group (HES1, HES2, HES6, HES7, HES3, HES4, HES5); HEY2/HEY1/HEYL

Genes
* WNT2 (101279049): protein Wnt-2 [K00182]
* WNT2B (101289035): protein Wnt-2b isoform X2 [K00182]
* WNT3 (101279993): proto-oncogene Wnt-3 isoform X3 [K00312]
* WNT3A (101282623): protein Wnt-3a [K00312]
* WNT4 (101270876): protein Wnt-4 isoform X2 [K00408]
* WNT5A (101278965): protein Wnt-5a isoform X2 [K00444]
* WNT5B (101289426): protein Wnt-5b [K00444]
* WNT6 (101288015): protein Wnt-6 isoform X2 [K00445]
* WNT7A (101278865): protein Wnt-7a [K00572]
* WNT7B (101282844): protein Wnt-7b isoform X3 [K00572]
* WNT8A (101278440): protein Wnt-8a isoform X2 [K00714]
* WNT8B (101284317): protein Wnt-8b [K00714]
* PKM (101276272): pyruvate kinase PKM isoform X1 [K00873; EC 2.7.1.40]
* PIK3CA (101278075): phosphatidylinositol 4,5-bisphosphate 3-kinase catalytic subunit alpha isoform [K00922; EC 2.7.1.153]
* PIK3CD (101278974): phosphatidylinositol 4,5-bisphosphate 3-kinase catalytic subunit delta isoform isoform X2 [K00922; EC 2.7.1.153]
* PIK3CB (101283011): phosphatidylinositol 4,5-bisphosphate 3-kinase catalytic subunit beta isoform isoform X1 [K00922; EC 2.7.1.153]
* WNT9B (101280238): protein Wnt-9b [K01064]
* WNT9A (101282876): protein Wnt-9a isoform X2 [K01064]
* PTEN (101289838): phosphatidylinositol 3,4,5-trisphosphate 3-phosphatase and dual-specificity protein phosphatase PTEN [K01110; EC 3.1.3.16, 3.1.3.48, 3.1.3.67]
* WNT10B (101270797): protein Wnt-10b [K01357]
* WNT10A (101287762): protein Wnt-10a [K01357]
* WNT11 (101284277): protein Wnt-11 isoform X1 [K01384]
* WNT16 (101286771): protein Wnt-16 [K01558]
* APC (101275920): adenomatous polyposis coli protein isoform X1 [K02085]
* APC2 (101276919): adenomatous polyposis coli protein 2 isoform X4 [K02085]
* CDK4 (101283760): cyclin-dependent kinase 4 isoform X1 [K02089; EC 2.7.11.22]
* CDK6 (101271733): cyclin-dependent kinase 6 [K02091; EC 2.7.11.22]
* CTNNB1 (101289583): catenin beta-1 [K02105]
* ATP6V1H (101283671): V-type proton ATPase subunit H isoform X1 [K02144]
* ATP6V1A (101271026): V-type proton ATPase catalytic subunit A [K02145; EC 7.1.2.2]
* ATP6V0D2 (101288490): V-type proton ATPase subunit d 2 isoform X1 [K02146]
* ATP6V0D1 (101289188): V-type proton ATPase subunit d 1 isoform X1 [K02146]
* ATP6V1B1 (101282169): V-type proton ATPase subunit B, kidney isoform [K02147]
* ATP6V1B2 (101285856): V-type proton ATPase subunit B, brain isoform [K02147]
* ATP6V1C1 (101271528): V-type proton ATPase subunit C 1 [K02148]
* ATP6V1C2 (101290394): V-type proton ATPase subunit C 2 isoform X1 [K02148]
* ATP6V1D (101281033): V-type proton ATPase subunit D isoform X1 [K02149]
* ATP6V1E1 (101275163): V-type proton ATPase subunit E 1 [K02150]
* ATP6V1E2 (101275901): V-type proton ATPase subunit E 2 [K02150]
* ATP6V1F (101277349): V-type proton ATPase subunit F [K02151]
* ATP6V1G2 (101270771): V-type proton ATPase subunit G 2 isoform X1 [K02152]
* ATP6V1G3 (101278879): V-type proton ATPase subunit G 3 [K02152]
* ATP6V1G1 (101285773): V-type proton ATPase subunit G 1 [K02152]
* ATP6V0E1 (101278814): V-type proton ATPase subunit e 1 [K02153]
* ATP6V0E2 (101283553): V-type proton ATPase subunit e 2 [K02153]
* 117196683: V-type H+-transporting ATPase subunit e [K02153]
* 117198865: V-type H+-transporting ATPase subunit e [K02153]
* 117201271: V-type H+-transporting ATPase subunit e [K02153]
* 117203712: V-type H+-transporting ATPase subunit e [K02153]
* TCIRG1 (101271452): V-type proton ATPase 116 kDa subunit a 3 isoform X2 [K02154]
* ATP6V0A1 (101282363): V-type proton ATPase 116 kDa subunit a 1 isoform X2 [K02154]
* ATP6V0A4 (101282573): V-type proton ATPase 116 kDa subunit a 4 [K02154]
* ATP6V0A2 (101289177): V-type proton ATPase 116 kDa subunit a 2 isoform X2 [K02154]
* ATP6V0C (101271760): V-type proton ATPase 16 kDa proteolipid subunit c isoform X1 [K02155]
* AXIN1 (101272348): axin 1 [K02157]
* BAD (101274967): bcl2-associated agonist of cell death [K02158]
* BAX (101285349): apoptosis regulator BAX isoform X1 [K02159]
* CASP3 (101289847): caspase-3 isoform X2 [K02187; EC 3.4.22.56]
* CDK2 (101289729): cyclin-dependent kinase 2 isoform X2 [K02206; EC 2.7.11.22]
* FZD2 (101275160): frizzled-2 [K02235]
* FZD3 (101285690): frizzled-3 isoform X2 [K02329]
* DVL3 (101270557): LOW QUALITY PROTEIN: segment polarity protein dishevelled homolog DVL-3 [K02353]
* DVL2 (101274659): segment polarity protein dishevelled homolog DVL-2 isoform X7 [K02353]
* DVL1 (101278332): segment polarity protein dishevelled homolog DVL-1 isoform X2 [K02353]
* FZD4 (101278647): frizzled-4 [K02354]
* FADD (101272962): FAS-associated death domain protein isoform X1 [K02373]
* FZD8 (101277128): frizzled-8 [K02375]
* FZD5 (101285816): frizzled-5 [K02375]
* FZD6 (101270887): frizzled-6 [K02376]
* FZD1 (101276229): frizzled-1 [K02432]
* FZD7 (101277955): frizzled-7 [K02432]
* NFKB1 (101279857): nuclear factor NF-kappa-B p105 subunit isoform X1 [K02580]
* NOTCH1 (101283560): neurogenic locus notch homolog protein 1 [K02599]
* TCF7 (101289599): transcription factor 7 isoform X3 [K02620]
* PIK3R3 (101277568): phosphatidylinositol 3-kinase regulatory subunit gamma isoform X1 [K02649]
* PIK3R2 (101281352): phosphatidylinositol 3-kinase regulatory subunit beta isoform X2 [K02649]
* PIK3R1 (101285437): phosphatidylinositol 3-kinase regulatory subunit alpha isoform X1 [K02649]
* 101271947: GTPase HRas-like isoform X4 [K02833]
* HRAS (101286301): GTPase HRas isoform X2 [K02833]
* FZD9 (101283735): frizzled-9 [K02842]
* FZD10 (101284263): frizzled-10 [K02842]
* PSMC1 (101285119): 26S proteasome regulatory subunit 4 [K03062]
* GSK3B (101283259): glycogen synthase kinase-3 beta isoform X1 [K03083; EC 2.7.11.26]
* SOS2 (101284580): son of sevenless homolog 2 isoform X2 [K03099]
* SOS1 (101286587): son of sevenless homolog 1 isoform X1 [K03099]
* 105748221: son of sevenless [K03099]
* TBP (101269987): TATA-box-binding protein [K03120]
* TBPL1 (101282027): TATA box-binding protein-like 1 [K03120]
* TBPL2 (101285029): TATA box-binding protein-like 2 [K03120]
* 101288380: LOW QUALITY PROTEIN: TATA-box-binding protein-like [K03120]
* TNF (101269870): tumor necrosis factor [K03156]
* TNFRSF1A (101282502): tumor necrosis factor receptor superfamily member 1A [K03158]
* TRADD (101271709): tumor necrosis factor receptor type 1-associated DEATH domain protein [K03171]
* TRAF3 (101288184): TNF receptor-associated factor 3 isoform X1 [K03174]
* WNT1 (101270541): proto-oncogene Wnt-1 [K03209]
* PPP2R1A (101274740): serine/threonine-protein phosphatase 2A 65 kDa regulatory subunit A alpha isoform [K03456]
* PPP2R1B (101275690): serine/threonine-protein phosphatase 2A 65 kDa regulatory subunit A beta isoform isoform X1 [K03456]
* ATP6V0B (101286170): V-type proton ATPase 21 kDa proteolipid subunit c'' [K03661]
* ATP6AP1 (101274418): V-type proton ATPase subunit S1 [K03662]
* VWF (101277710): von Willebrand factor isoform X1 [K03900]
* PARD3 (101280921): partitioning defective 3 homolog isoform X3 [K04237]
* PTGER4 (101288108): prostaglandin E2 receptor EP4 subtype [K04261]
* PRKACA (101272376): cAMP-dependent protein kinase catalytic subunit alpha [K04345; EC 2.7.11.11]
* PRKACB (101273911): cAMP-dependent protein kinase catalytic subunit beta isoform X1 [K04345; EC 2.7.11.11]
* PPP2R2A (101279135): serine/threonine-protein phosphatase 2A 55 kDa regulatory subunit B alpha isoform isoform X1 [K04354]
* PPP2R2B (101279750): serine/threonine-protein phosphatase 2A 55 kDa regulatory subunit B beta isoform isoform X2 [K04354]
* PPP2R2C (101281621): protein phosphatase 2, regulatory subunit B, gamma isoform X1 [K04354]
* PPP2R2D (101287295): serine/threonine-protein phosphatase 2A 55 kDa regulatory subunit B delta isoform isoform X1 [K04354]
* EGF (101283152): pro-epidermal growth factor [K04357]
* EGFR (101275398): epidermal growth factor receptor isoform X2 [K04361; EC 2.7.10.1]
* GRB2 (101271441): growth factor receptor-bound protein 2 [K04364]
* RAF1 (101272984): RAF proto-oncogene serine/threonine-protein kinase isoform X1 [K04366; EC 2.7.11.1]
* MAP2K1 (101286388): dual specificity mitogen-activated protein kinase kinase 1 [K04368; EC 2.7.12.2]
* MAP2K2 (101287162): dual specificity mitogen-activated protein kinase kinase 2 isoform X1 [K04369; EC 2.7.12.2]
* MAPK1 (101273287): mitogen-activated protein kinase 1 isoform X1 [K04371; EC 2.7.11.24]
* MAPK3 (101289394): mitogen-activated protein kinase 3 [K04371; EC 2.7.11.24]
* 101282700: serine/threonine-protein phosphatase 2A catalytic subunit beta isoform [K04382; EC 3.1.3.16]
* PPP2CB (101286814): serine/threonine-protein phosphatase 2A catalytic subunit beta isoform isoform X1 [K04382; EC 3.1.3.16]
* PPP2CA (101289109): serine/threonine-protein phosphatase 2A catalytic subunit alpha isoform [K04382; EC 3.1.3.16]
* AXIN2 (101277024): axin-2 isoform X1 [K04385]
* FASLG (101272436): tumor necrosis factor ligand superfamily member 6 [K04389]
* FAS (101284022): tumor necrosis factor receptor superfamily member 6 isoform X5 [K04390]
* CDC42 (101270289): cell division control protein 42 homolog isoform X1 [K04393]
* CASP8 (101281780): caspase-8 isoform X1 [K04398; EC 3.4.22.61]
* TP53 (101285670): cellular tumor antigen p53 isoform X2 [K04451]
* AKT2 (101272095): RAC-beta serine/threonine-protein kinase isoform X1 [K04456; EC 2.7.11.1]
* AKT1 (101273316): RAC-alpha serine/threonine-protein kinase isoform X2 [K04456; EC 2.7.11.1]
* AKT3 (101288103): RAC-gamma serine/threonine-protein kinase isoform X2 [K04456; EC 2.7.11.1]
* CHUK (101281072): inhibitor of nuclear factor kappa-B kinase subunit alpha isoform X1 [K04467; EC 2.7.11.10]
* TCF7L1 (101287223): transcription factor 7-like 1 [K04490]
* TCF7L2 (101288107): transcription factor 7-like 2 isoform X13 [K04491]
* CREBBP (101281894): CREB-binding protein isoform X2 [K04498; EC 2.3.1.48]
* EP300 (101287751): histone acetyltransferase p300 [K04498; EC 2.3.1.48]
* CCND1 (101273294): G1/S-specific cyclin-D1 isoform X2 [K04503]
* PSEN1 (101274140): presenilin-1 isoform X1 [K04505; EC 3.4.23.-]
* 101282939: guanine nucleotide-binding protein G(s) subunit alpha [K04632]
* 101286834: guanine nucleotide-binding protein G(s) subunit alpha [K04632]
* THBS3 (101271822): thrombospondin-3 isoform X1 [K04659]
* THBS2 (101272205): thrombospondin-2 isoform X2 [K04659]
* COMP (101274051): cartilage oligomeric matrix protein [K04659]
* THBS4 (101284998): thrombospondin-4 [K04659]
* RBL1 (101273632): retinoblastoma-like protein 1 isoform X2 [K04681]
* RPS6KB1 (101283084): ribosomal protein S6 kinase beta-1 isoform X1 [K04688; EC 2.7.11.1]
* RPS6KB2 (101286642): ribosomal protein S6 kinase beta-2 isoform X2 [K04688; EC 2.7.11.1]
* IRF9 (101272815): interferon regulatory factor 9 isoform X1 [K04693]
* ATM (101271555): serine-protein kinase ATM isoform X1 [K04728; EC 2.7.11.1]
* RELA (101270342): transcription factor p65 isoform X1 [K04735]
* PDGFRB (101272795): platelet-derived growth factor receptor beta isoform X1 [K05089; EC 2.7.10.1]
* IFNAR1 (101284215): interferon alpha/beta receptor 1 [K05130]
* IFNAR2 (101283958): interferon alpha/beta receptor 2 isoform X1 [K05131]
* TLR3 (101278583): toll-like receptor 3 [K05401]
* TBK1 (101290315): serine/threonine-protein kinase TBK1 [K05410; EC 2.7.11.10]
* IRF3 (101272168): interferon regulatory factor 3 [K05411]
* 101274041: interferon alpha-1-like [K05414]
* 101275016: interferon alpha-1-like [K05414]
* 101275275: interferon alpha-1-like [K05414]
* 101287367: interferon alpha-3-like [K05414]
* 125964698: interferon alpha-1-like [K05414]
* 125964699: interferon alpha-1-like [K05414]
* 125964701: interferon alpha-3-like [K05414]
* 125964702: interferon alpha-3-like [K05414]
* 125964703: interferon alpha-3-like [K05414]
* IFNB1 (101289058): interferon beta [K05415]
* VEGFA (101279969): vascular endothelial growth factor A isoform X3 [K05448]
* MAGI1 (101273608): atrophin-1 interacting protein 3 (BAI1-associated protein 1) [K05631]
* LAMC1 (101282409): laminin subunit gamma-1 [K05635]
* LAMB1 (101278853): laminin subunit beta-1 [K05636]
* LAMA1 (101282490): laminin subunit alpha-1 [K05637]
* LAMA2 (101290006): laminin subunit alpha-2 [K05637]
* FN1 (101275475): fibronectin isoform X5 [K05717]
* ITGB1 (101283510): integrin beta-1 isoform X1 [K05719]
* PTK2 (101275490): focal adhesion kinase 1 isoform X1 [K05725; EC 2.7.10.2]
* PXN (101283112): paxillin isoform X6 [K05760]
* TICAM1 (101271374): TIR domain-containing adapter molecule 1 [K05842]
* CREB1 (101287685): cyclic AMP-responsive element-binding protein 1 isoform X2 [K05870]
* MFNG (101270479): beta-1,3-N-acetylglucosaminyltransferase manic fringe isoform X1 [K05948; EC 2.4.1.222]
* RFNG (101278665): beta-1,3-N-acetylglucosaminyltransferase radical fringe isoform X2 [K05948; EC 2.4.1.222]
* LFNG (101282067): beta-1,3-N-acetylglucosaminyltransferase lunatic fringe [K05948; EC 2.4.1.222]
* JAG1 (101273647): protein jagged-1 isoform X1 [K06052]
* RBPJL (101271678): recombining binding protein suppressor of hairless-like protein [K06053]
* 101273691: recombining binding protein suppressor of hairless isoform X3 [K06053]
* HES1 (101288687): transcription factor HES-1 [K06054]
* HES5 (101284502): transcription factor HES-5 isoform X3 [K06055]
* MAML2 (101271410): mastermind-like protein 2 [K06061]
* MAML1 (101272411): mastermind-like protein 1 isoform X1 [K06061]
* MAML3 (101283123): mastermind-like protein 3 isoform X1 [K06061]
* HDAC1 (101271170): histone deacetylase 1 isoform X2 [K06067; EC 3.5.1.98]
* HDAC2 (101277640): histone deacetylase 2 [K06067; EC 3.5.1.98]
* 101286776: LOW QUALITY PROTEIN: histone deacetylase 2-like [K06067; EC 3.5.1.98]
* PRKCI (101287805): protein kinase C iota type isoform X1 [K06069; EC 2.7.11.13]
* CRB3 (101279831): crumbs 3 [K06090]
* PALS1 (101280783): protein PALS1 isoform X2 [K06091]
* PATJ (101277468): InaD-like protein [K06092]
* PARD6G (101284950): partitioning defective 6 homolog gamma [K06093]
* PARD6A (101286488): partitioning defective 6 homolog alpha isoform X2 [K06093]
* PARD6B (101288617): partitioning defective 6 homolog beta isoform X1 [K06093]
* LLGL1 (101280040): lethal(2) giant larvae protein homolog 1 isoform X4 [K06094]
* LLGL2 (101284259): LLGL scribble cell polarity complex component 2 isoform X3 [K06094]
* COL1A1 (101278764): collagen alpha-1(I) chain [K06236]
* COL1A2 (101289458): collagen alpha-2(I) chain [K06236]
* COL4A3 (101270978): collagen alpha-3(IV) chain [K06237]
* COL4A2 (101276186): collagen alpha-2(IV) chain [K06237]
* COL4A4 (101278113): collagen alpha-4(IV) chain [K06237]
* COL4A1 (101280233): collagen alpha-1(IV) chain isoform X1 [K06237]
* COL4A6 (101289595): collagen alpha-6(IV) chain isoform X1 [K06237]
* COL4A5 (101289846): collagen alpha-5(IV) chain isoform X1 [K06237]
* COL6A3 (101273414): collagen alpha-3(VI) chain isoform X1 [K06238]
* COL6A5 (101282272): collagen alpha-5(VI) chain [K06238]
* COL6A6 (101283292): collagen alpha-6(VI) chain [K06238]
* COL6A1 (101287775): collagen alpha-1(VI) chain [K06238]
* COL6A2 (101288202): collagen alpha-2(VI) chain isoform X1 [K06238]
* LAMA3 (101274600): laminin subunit alpha-3 isoform X1 [K06240]
* LAMA5 (101284962): laminin subunit alpha-5 isoform X1 [K06240]
* LAMA4 (101278374): laminin subunit alpha-4 isoform X1 [K06241]
* LAMB2 (101271226): laminin subunit beta-2 isoform X2 [K06243]
* LAMB3 (101284932): laminin subunit beta-3 [K06244]
* LAMC2 (101282661): laminin subunit gamma-2 isoform X1 [K06246]
* LAMC3 (101280646): laminin subunit gamma-3 isoform X2 [K06247]
* CHAD (101276724): chondroadherin [K06248]
* RELN (101286755): reelin [K06249; EC 3.4.21.-]
* SPP1 (101270190): osteopontin isoform X1 [K06250]
* VTN (101278304): vitronectin isoform X1 [K06251]
* TNN (101277758): tenascin-N [K06252]
* TNR (101278474): tenascin-R [K06252]
* TNXB (101278708): tenascin-X isoform X11 [K06252]
* TNC (101284395): tenascin isoform X1 [K06252]
* IBSP (101271489): bone sialoprotein 2 [K06253]
* ITGA2B (101276321): integrin alpha-IIb isoform X2 [K06476]
* ITGA1 (101277805): integrin alpha-1 isoform X1 [K06480]
* ITGA2 (101282448): integrin alpha-2 [K06481]
* ITGA3 (101280352): integrin alpha-3 isoform X1 [K06482]
* ITGA4 (101290446): integrin alpha-4 [K06483]
* ITGA5 (101275353): integrin alpha-5 [K06484]
* ITGA6 (101271340): integrin alpha-6 isoform X1 [K06485]
* ITGAV (101286638): integrin alpha-V isoform X1 [K06487]
* ITGB3 (101275188): integrin beta-3 [K06493]
* ITGB4 (101273546): integrin beta-4 isoform X3 [K06525]
* ITGA7 (101273022): integrin alpha-7 isoform X1 [K06583]
* ITGA8 (101281273): integrin alpha-8 isoform X1 [K06584]
* ITGA9 (101280770): integrin alpha-9 [K06585]
* ITGA10 (101287107): integrin alpha-10 isoform X4 [K06586]
* ITGA11 (101269976): integrin alpha-11 [K06587]
* ITGB5 (101280596): integrin beta-5 isoform X2 [K06588]
* ITGB6 (101277413): integrin beta-6 isoform X1 [K06589]
* ITGB7 (101289968): integrin beta-7 [K06590]
* ITGB8 (101284210): integrin beta-8 isoform X1 [K06591]
* RB1 (101272870): retinoblastoma-associated protein isoform X2 [K06618]
* CDKN1B (101287264): cyclin-dependent kinase inhibitor 1B [K06624]
* CDKN1A (101288384): cyclin-dependent kinase inhibitor 1 [K06625]
* CCNE1 (101272657): G1/S-specific cyclin-E1 [K06626]
* CCNE2 (101285614): G1/S-specific cyclin-E2 isoform X1 [K06626]
* CCNA2 (101273081): cyclin-A2 [K06627]
* CCNA1 (101280179): cyclin-A1 isoform X1 [K06627]
* ATR (101282923): serine/threonine-protein kinase ATR isoform X2 [K06640; EC 2.7.11.1]
* MDM2 (101286234): E3 ubiquitin-protein ligase Mdm2 isoform X1 [K06643; EC 2.3.2.27]
* 101271749: MHC class I antigen [K06751]
* 101276578: MHC class I antigen [K06751]
* 105748394: MHC class I antigen [K06751]
* 125965560: MHC class I antigen [K06751]
* FOXO1 (101285637): forkhead box protein O1 [K07201]
* MTOR (101284249): serine/threonine-protein kinase mTOR isoform X1 [K07203; EC 2.7.11.1]
* EIF4EBP1 (101277165): eukaryotic translation initiation factor 4E-binding protein 1 [K07205]
* TSC1 (101275677): hamartin isoform X1 [K07206]
* TSC2 (101276336): tuberin isoform X9 [K07207]
* RHEB (101286490): GTP-binding protein Rheb isoform X1 [K07208]
* IKBKB (101285763): inhibitor of nuclear factor kappa-B kinase subunit beta isoform X1 [K07209; EC 2.7.11.10]
* IKBKG (101272428): NF-kappa-B essential modulator isoform X1 [K07210]
* IKBKE (101273673): inhibitor of nuclear factor kappa-B kinase subunit epsilon isoform X4 [K07211; EC 2.7.11.10]
* KRAS (101281897): GTPase KRas isoform X2 [K07827]
* NRAS (101276138): GTPase NRas [K07828]
* COL9A3 (101271145): collagen alpha-3(IX) chain [K08131]
* COL9A1 (101279052): collagen alpha-1(IX) chain isoform X1 [K08131]
* COL9A2 (101282886): collagen alpha-2(IX) chain [K08131]
* CSNK1A1 (101274620): casein kinase I isoform X2 [K08957; EC 2.7.11.1]
* CREB5 (101289047): cyclic AMP-responsive element-binding protein 5 isoform X4 [K09047]
* CREB3 (101272184): cyclic AMP-responsive element-binding protein 3 isoform X1 [K09048]
* CREB3L2 (101283835): cyclic AMP-responsive element-binding protein 3-like protein 2 [K09048]
* CREB3L1 (101284966): cyclic AMP-responsive element-binding protein 3-like protein 1 [K09048]
* CREB3L4 (101286338): cyclic AMP-responsive element-binding protein 3-like protein 4 isoform X3 [K09048]
* CREB3L3 (101287411): cyclic AMP-responsive element-binding protein 3-like protein 3 isoform X2 [K09048]
* HES2 (101270210): transcription factor HES-2 [K09087]
* HES6 (101270829): transcription cofactor HES-6 isoform X2 [K09087]
* HES7 (101281063): transcription factor HES-7 [K09087]
* HES3 (101269468): transcription factor HES-3 [K09088]
* HES4 (101274922): transcription factor HES-4 isoform X4 [K09089]
* HEY2 (101273495): hairy/enhancer-of-split related with YRPW motif protein 2 [K09091]
* HEY1 (101275279): hairy/enhancer-of-split related with YRPW motif protein 1 isoform X1 [K09091]
* HEYL (101286778): hairy/enhancer-of-split related with YRPW motif-like protein isoform X2 [K09091]
* IRF1 (101288936): interferon regulatory factor 1 [K09444]
* CCND2 (101274693): G1/S-specific cyclin-D2 [K10151]
* CCND3 (101274576): G1/S-specific cyclin-D3 isoform X1 [K10152]
* 101277790: tubulin gamma-1 chain [K10389]
* TUBG2 (101278029): tubulin gamma-2 chain [K10389]
* UBE3A (101277009): ubiquitin-protein ligase E3A isoform X2 [K10587; EC 2.3.2.26]
* UBR4 (101282229): E3 ubiquitin-protein ligase UBR4 isoform X9 [K10691; EC 2.3.2.27]
* TERT (101289653): telomerase reverse transcriptase isoform X3 [K11126; EC 2.7.7.49]
* JAK1 (101275383): tyrosine-protein kinase JAK1 [K11217; EC 2.7.10.2]
* TYK2 (101278346): non-receptor tyrosine-protein kinase TYK2 isoform X2 [K11219; EC 2.7.10.2]
* STAT1 (101272458): signal transducer and activator of transcription 1-alpha/beta isoform X1 [K11220]
* STAT2 (101281591): signal transducer and activator of transcription 2 isoform X1 [K11221]
* TADA3 (101269230): transcriptional adapter 3 isoform X2 [K11315]
* PPP2R3A (101276619): serine/threonine-protein phosphatase 2A regulatory subunit B'' subunit alpha isoform X1 [K11583]
* PPP2R3B (101280203): serine/threonine-protein phosphatase 2A regulatory subunit B'' subunit beta isoform X2 [K11583]
* PPP2R3C (101288655): serine/threonine-protein phosphatase 2A regulatory subunit B'' subunit gamma isoform X2 [K11583]
* PPP2R5E (101273899): serine/threonine-protein phosphatase 2A 56 kDa regulatory subunit epsilon isoform isoform X1 [K11584]
* PPP2R5A (101277447): serine/threonine-protein phosphatase 2A 56 kDa regulatory subunit alpha isoform [K11584]
* PPP2R5B (101281869): serine/threonine-protein phosphatase 2A 56 kDa regulatory subunit beta isoform isoform X1 [K11584]
* PPP2R5C (101284355): serine/threonine-protein phosphatase 2A 56 kDa regulatory subunit gamma isoform isoform X7 [K11584]
* PPP2R5D (101289796): serine/threonine-protein phosphatase 2A 56 kDa regulatory subunit delta isoform [K11584]
* CHD4 (101281181): chromodomain-helicase-DNA-binding protein 4 isoform X3 [K11643; EC 5.6.2.-]
* PTGS2 (101270299): prostaglandin G/H synthase 2 [K11987; EC 1.14.99.1]
* DLG2 (101272096): discs large protein 2 [K12075]
* DLG1 (101270560): disks large homolog 1 isoform X3 [K12076]
* ISG15 (101275176): ubiquitin-like protein ISG15 [K12159]
* NFX1 (101286129): transcriptional repressor NF-X1 isoform X2 [K12236]
* NHERF1 (101285712): Na(+)/H(+) exchange regulatory cofactor NHE-RF1 [K13365]
* BCAP31 (101276077): B-cell receptor-associated protein 31 [K14009]
* BAK1 (101281395): bcl-2 homologous antagonist/killer isoform X2 [K14021]
* OASL (101277866): 2'-5'-oligoadenylate synthase-like protein [K14608]
* 101282697: interferon-induced GTP-binding protein Mx [K14754]
* MX1 (101282947): LOW QUALITY PROTEIN: interferon-induced GTP-binding protein Mx1 [K14754]
* SCRIB (101273926): protein scribble [K16175]
* EIF2AK2 (101270256): interferon-induced, double-stranded RNA-activated protein kinase isoform X1 [K16195; EC 2.7.11.1]
* RBL2 (101273431): retinoblastoma-like protein 2 isoform X1 [K16332]
* THBS1 (101283920): thrombospondin-1 [K16857]
* E2F1 (101275686): transcription factor E2F1 isoform X1 [K17454]
* PRKCZ (101283233): protein kinase C zeta type isoform X3 [K18952; EC 2.7.11.13]
* COL2A1 (101276952): collagen alpha-1(II) chain [K19719]
* NOTCH2 (101285038): neurogenic locus notch homolog protein 2 isoform X1 [K20994]
* NOTCH3 (101278097): neurogenic locus notch homolog protein 3 isoform X2 [K20995]
* NOTCH4 (101275066): neurogenic locus notch homolog protein 4 [K20996]
* DLG3 (101288833): discs large protein 3 [K21098]
